Lipoprotein biosynthesis (signal peptide cleavage) in Aliidiomarina iranensis

Class: Protein modification. Proteins placed by automatic annotation (unreviewed entries).

Other members. Genes: lspA (CWE08_11660, A0A432VQ67)
